MapMan bin: Protein translocation > mitochondrion > inner mitochondrion membrane TIM translocation system > component Tim21
Species: Carica papaya
Database: MapMan bin assignment (PLAZA 5.0)
Identifier: 23.2.3.6
Parent bin: Protein translocation > mitochondrion > inner mitochondrion membrane TIM translocation system

Genes assigned to this bin (1):
- Cpa.g.sc5.224
